A KEGG organism pathway
Organism: Glutamicibacter sp. ZJUTW (Prokaryotes > Bacteria > Actinomycetota > Glutamicibacter)
Projected from a reference pathway through KEGG orthologs, so not all of it need apply to this organism.

Reaction sequence 1
1) Pyruvate => (S)-2-Acetolactate. (S)-2-Acetolactate + CO2 <=> 2 Pyruvate (R00226, EC 2.2.1.6). Catalysed by acetolactate synthase I/II/III large subunit: F0M17_00815, F0M17_01165, F0M17_03060, F0M17_05295, F0M17_07085; acetolactate synthase I/III small subunit: ilvN (F0M17_07090).
2) (S)-2-Acetolactate <=> 3-Hydroxy-3-methyl-2-oxobutanoic acid (R05071, EC 1.1.1.86). Catalysed by ketol-acid reductoisomerase: ilvC (F0M17_07095).
3) 3-Hydroxy-3-methyl-2-oxobutanoic acid <=> (R)-2,3-Dihydroxy-3-methylbutanoate. (R)-2,3-Dihydroxy-3-methylbutanoate + NADP+ <=> 3-Hydroxy-3-methyl-2-oxobutanoic acid + NADPH + H+ (R04440, EC 1.1.1.86). Catalysed by ketol-acid reductoisomerase: ilvC.
- Alternative to steps 2-3: (S)-2-Acetolactate => (R)-2,3-Dihydroxy-3-methylbutanoate. (R)-2,3-Dihydroxy-3-methylbutanoate + NADP+ <=> (S)-2-Acetolactate + NADPH + H+ (R04439, EC 1.1.1.86). Catalysed by ketol-acid reductoisomerase: ilvC.
4) (R)-2,3-Dihydroxy-3-methylbutanoate => 3-Methyl-2-oxobutanoic acid. (R)-2,3-Dihydroxy-3-methylbutanoate <=> 3-Methyl-2-oxobutanoic acid + H2O (R04441, EC 4.2.1.9). Catalysed by dihydroxy-acid dehydratase: ilvD (F0M17_06670).
5) 3-Methyl-2-oxobutanoic acid => L-Valine. L-Valine + 2-Oxoglutarate <=> 3-Methyl-2-oxobutanoic acid + L-Glutamate (R01214, EC 2.6.1.42). Catalysed by branched-chain amino acid aminotransferase: F0M17_07220.
6) New starting compound: 2-Oxobutanoate => (S)-2-Aceto-2-hydroxybutanoate. Pyruvate + 2-Oxobutanoate <=> (S)-2-Aceto-2-hydroxybutanoate + CO2 (R08648, EC 2.2.1.6). Catalysed by acetolactate synthase I/II/III large subunit: F0M17_00815, F0M17_01165, F0M17_03060, F0M17_05295, F0M17_07085; acetolactate synthase I/III small subunit: ilvN.
7) (S)-2-Aceto-2-hydroxybutanoate <=> (R)-3-Hydroxy-3-methyl-2-oxopentanoate (R05069, EC 1.1.1.86). Catalysed by ketol-acid reductoisomerase: ilvC.
8) (R)-3-Hydroxy-3-methyl-2-oxopentanoate <=> (R)-2,3-Dihydroxy-3-methylpentanoate. (R)-2,3-Dihydroxy-3-methylpentanoate + NADP+ <=> (R)-3-Hydroxy-3-methyl-2-oxopentanoate + NADPH + H+ (R05068, EC 1.1.1.86). Catalysed by ketol-acid reductoisomerase: ilvC.
9) (R)-2,3-Dihydroxy-3-methylpentanoate => (S)-3-Methyl-2-oxopentanoic acid. (R)-2,3-Dihydroxy-3-methylpentanoate <=> (S)-3-Methyl-2-oxopentanoic acid + H2O (R05070, EC 4.2.1.9). Catalysed by dihydroxy-acid dehydratase: ilvD.
10) (S)-3-Methyl-2-oxopentanoic acid => L-Isoleucine. L-Isoleucine + 2-Oxoglutarate <=> (S)-3-Methyl-2-oxopentanoic acid + L-Glutamate (R02199, EC 2.6.1.42). Catalysed by branched-chain amino acid aminotransferase: F0M17_07220.

Reaction sequence 2
1) 3-Methyl-2-oxobutanoic acid + Acetyl-CoA => alpha-Isopropylmalate. alpha-Isopropylmalate + CoA <=> Acetyl-CoA + 3-Methyl-2-oxobutanoic acid + H2O (R01213, EC 2.3.3.13). Catalysed by 2-isopropylmalate synthase: leuA (F0M17_08445).
2) alpha-Isopropylmalate <=> (2R,3S)-3-Isopropylmalate. alpha-Isopropylmalate <=> 2-Isopropylmaleate + H2O (R03968, EC 4.2.1.33). Catalysed by 3-isopropylmalate/(R)-2-methylmalate dehydratase large subunit: leuC (F0M17_07280); 3-isopropylmalate/(R)-2-methylmalate dehydratase small subunit: leuD (F0M17_07285). Then: (2R,3S)-3-Isopropylmalate <=> 2-Isopropylmaleate + H2O (R04001, EC 4.2.1.33). Catalysed by 3-isopropylmalate/(R)-2-methylmalate dehydratase large subunit: leuC; 3-isopropylmalate/(R)-2-methylmalate dehydratase small subunit: leuD.
3) (2R,3S)-3-Isopropylmalate => 4-Methyl-2-oxopentanoate. (2R,3S)-3-Isopropylmalate + NAD+ <=> (2S)-2-Isopropyl-3-oxosuccinate + NADH + H+ (R04426, EC 1.1.1.85). Catalysed by 3-isopropylmalate dehydrogenase: F0M17_07215. Then: 4-Methyl-2-oxopentanoate + CO2 <=> (2S)-2-Isopropyl-3-oxosuccinate (R01652). Non-enzymatic.

Reaction sequence 3 (genes listed for only part of it)
1) Pyruvate => (R)-2-Methylmalate. Reaction R07399. No gene is listed for this step.
2) (R)-2-Methylmalate => 2-Methylmaleate. (R)-2-Methylmalate <=> 2-Methylmaleate + H2O (R03896, EC 4.2.1.35). Catalysed by 3-isopropylmalate/(R)-2-methylmalate dehydratase large subunit: leuC; 3-isopropylmalate/(R)-2-methylmalate dehydratase small subunit: leuD.
3) 2-Methylmaleate => D-erythro-3-Methylmalate. 2-Methylmaleate + H2O <=> D-erythro-3-Methylmalate (R03898, EC 4.2.1.35). Catalysed by 3-isopropylmalate/(R)-2-methylmalate dehydratase large subunit: leuC; 3-isopropylmalate/(R)-2-methylmalate dehydratase small subunit: leuD.
4) D-erythro-3-Methylmalate => 2-Oxobutanoate. 2-Oxobutanoate + CO2 + NADH + H+ <=> D-erythro-3-Methylmalate + NAD+ (R00994, EC 1.1.1.85). Catalysed by 3-isopropylmalate dehydrogenase: F0M17_07215.

Further reactions
- L-Threonine => 2-Oxobutanoate. L-Threonine <=> 2-Oxobutanoate + Ammonia (R00996, EC 4.3.1.19). Catalysed by threonine dehydratase: F0M17_03855.
- 3-Methyl-2-oxobutanoic acid <=> L-Valine. L-Valine + Pyruvate <=> 3-Methyl-2-oxobutanoic acid + L-Alanine (R01215, EC 2.6.1.66). Catalysed by alanine-synthesizing transaminase: F0M17_11195.
- L-Leucine <=> 4-Methyl-2-oxopentanoate. L-Leucine + 2-Oxoglutarate <=> 4-Methyl-2-oxopentanoate + L-Glutamate (R01090, EC 2.6.1.42). Catalysed by branched-chain amino acid aminotransferase: F0M17_07220.

Compounds on the reference map, across all species
Pyruvate; Acetyl-CoA; 2-Oxobutanoate; L-Leucine; 3-Methyl-2-oxobutanoic acid; L-Valine; L-Threonine; 4-Methyl-2-oxopentanoate; L-Isoleucine; (S)-3-Methyl-2-oxopentanoic acid; 2-Methylmaleate; alpha-Isopropylmalate; (R)-2-Methylmalate; 2-Isopropylmaleate; 3-Hydroxy-3-methyl-2-oxobutanoic acid; (2S)-2-Isopropyl-3-oxosuccinate; (R)-2,3-Dihydroxy-3-methylbutanoate; (2R,3S)-3-Isopropylmalate; (S)-2-Aceto-2-hydroxybutanoate; (R)-2,3-Dihydroxy-3-methylpentanoate; (S)-2-Acetolactate; D-erythro-3-Methylmalate; (R)-3-Hydroxy-3-methyl-2-oxopentanoate

The pathway described above: Valine, leucine and isoleucine biosynthesis - Glutamicibacter sp. ZJUTW
KEGG pathway glu00290
Class: Metabolism > Amino acid metabolism

Modules complete in this genome
- Valine/isoleucine biosynthesis, pyruvate => valine / 2-oxobutanoate => isoleucine (M00019)
- Isoleucine biosynthesis, threonine => 2-oxobutanoate => isoleucine (M00570)
- Leucine biosynthesis, 2-oxoisovalerate => 2-oxoisocaproate (M00432)

Related pathways
- Glycine, serine and threonine metabolism; Valine, leucine and isoleucine degradation; Pyruvate metabolism
